EMBL GEMs Cephaloticoccus primus CAG34: Nucleotide Metabolism
Organism: Cephaloticoccus primus CAG34
3 reactions and 2 genes.
The model file names no subsystems; reactions are grouped by the subsystem or pathway that their identifiers have in BiGG, VMH, KEGG or MetaCyc, so a group may be only a fragment of its pathway.

- AMP + Inorganic triphosphate <=> ADP + Diphosphate in the cytosol. Adenylate kinase (Inorganic triphosphate) (EC 2.7.4.3), no gene assigned.
- ATP + Ammonium + UTP => ADP + CTP + 2 H+ + Phosphate in the cytosol. CTP synthase  NH3 (EC 6.3.4.2), encoded by WP_082781048.1.
- H+ + H2O + 5-Methylcytosine <=> Ammonium + Thymine in the cytosol. 5-Methylcytosine aminohydrolase (EC 3.5.4.1), encoded by WP_068628580.1.